Organism: Populus trichocarpa
Source: MapMan bin assignment (PLAZA 5.0)

Genes assigned to this bin (1):
- LOC7491965 (uncharacterized LOC7491965)

MapMan bin: Protein translocation > endoplasmic reticulum > co-translational insertion system > SRP (signal recognition particle) complex > component SRP72
Identifier: 23.3.1.1.2
Parent bin: Protein translocation > endoplasmic reticulum > co-translational insertion system > SRP (signal recognition particle) complex
